# Cellular respiration > oxidative phosphorylation > NADH dehydrogenase complex > non-core modules > beta subcomplex > component NDUFB4

Organism: Cucumis sativus L.
Source: MapMan bin assignment (PLAZA 5.0)

Genes assigned to this bin (1):
- CsaV3_1G004610

Identifier: 2.4.1.4.2.4
Parent bin: Cellular respiration > oxidative phosphorylation > NADH dehydrogenase complex > non-core modules > beta subcomplex
